Organism: Bombilactobacillus mellis. Proteins placed by automatic annotation (unreviewed entries).

Sub-pathway: L-homoserine from L-aspartate
Step 1 of 3: aspartate kinase (EC 2.7.2.4). Genes: lysc1 (JG29_10980, A0A0F4KTZ7)
  L-aspartate + ATP = 4-phospho-L-aspartate + ADP [RHEA:23776]
Step 2 of 3: aspartate-semialdehyde dehydrogenase (EC 1.2.1.11). Genes: asd (JG29_10910, A0A0F4KRR7)
  L-aspartate 4-semialdehyde + phosphate + NADP(+) = 4-phospho-L-aspartate + NADPH + H(+) [RHEA:24284]

Pathway: L-methionine biosynthesis via de novo pathway (amino-acid biosynthesis) in Bombilactobacillus mellis.
